Adar
Organism: Mus musculus (translated from human by orthology)
Evidence: text mining, prediction, high-throughput screens or automatic expansion of pathway diagrams; not curated as such by hand
Identifier: Q99MU3
Protein name: Double-stranded RNA-specific adenosine deaminase

Text-mined or predicted regulation:
- Spi1 (Transcription factor PU.1) induces transcription of Adar [ExTRI; PMID 19422845]
- Transcription factors without a cited paper, each regulates transcription of Adar: Atf1, Hbp1, Hnf4g, Relb, Sox6, Srf, Stat5b, Tbp, Tgif2, Zfx, Znf318, Znf639 [ReMap, DoRothEA confidence D]; Atf3, Usf2 [ENCODE-proximal]; Cebpa, E2f1, Ets1, Fos, Foxa1, Gata2, Gata3, Hnf4a, Mitf, Tal1, Tfap2c [PAZAR, DoRothEA confidence D]; Ctcf [ARACNe-GTEx, PAZAR, DoRothEA confidence D]; Egr1 [ENCODE-proximal, PAZAR, ReMap, DoRothEA confidence B]; Irf2 [ARACNe-GTEx, HOCOMOCO, JASPAR, ReMap, DoRothEA confidence B]